UMP biosynthesis via salvage pathway in Tepidibacter thalassicus DSM 15285

Class: Pyrimidine metabolism. Proteins placed by automatic annotation (unreviewed entries).

Sub-pathway: UMP from uracil
Step 1 of 1: uracil phosphoribosyltransferase (EC 2.4.2.9). Genes: upp (SAMN02744040_01254, A0A1M5R815)
  UMP + diphosphate = 5-phospho-alpha-D-ribose 1-diphosphate + uracil [RHEA:13017]

Sub-pathway: UMP from uridine
Step 1 of 1: uridine/cytidine kinase (EC 2.7.1.48). Genes: udk (SAMN02744040_00755, A0A1M5Q3Y6)
  cytidine + ATP = CMP + ADP + H(+) [RHEA:24674]
  uridine + ATP = UMP + ADP + H(+) [RHEA:16825]
